Organism: Trabulsiella guamensis ATCC 49490. Proteins placed by automatic annotation (unreviewed entries).

Sub-pathway: CTP from cytidine
Step 1 of 3: uridine/cytidine kinase (EC 2.7.1.48). Genes: udk (GTGU_04497, A0A084ZLT1)
  cytidine + ATP = CMP + ADP + H(+) [RHEA:24674]
  uridine + ATP = UMP + ADP + H(+) [RHEA:16825]

Pathway: CTP biosynthesis via salvage pathway (pyrimidine metabolism) in Trabulsiella guamensis ATCC 49490.
